A KEGG organism pathway
Organism: Halalkaliarchaeum desulfuricum (Prokaryotes > Archaea > Methanobacteriota > Halalkaliarchaeum)
Projected from a reference pathway through KEGG orthologs, so not all of it need apply to this organism.

## Reaction sequence 1
Step 1: Tetrahydrofolate <=> 5,10-Methylenetetrahydrofolate. 5,10-Methylenetetrahydrofolate + Glycine + H2O <=> Tetrahydrofolate + L-Serine (R00945, EC 2.1.2.1). Catalysed by glycine hydroxymethyltransferase: glyA (AArcSl_1003), glyA2 (AArcSl_2521).
Step 2: 5,10-Methylenetetrahydrofolate <=> 5,10-Methenyltetrahydrofolate. 5,10-Methylenetetrahydrofolate + NADP+ <=> 5,10-Methenyltetrahydrofolate + NADPH (R01220, EC 1.5.1.5). Catalysed by methylenetetrahydrofolate dehydrogenase (NADP+) / methenyltetrahydrofolate cyclohydrolase: folD (AArcSl_0469).
Step 3: 5,10-Methenyltetrahydrofolate <=> 10-Formyltetrahydrofolate. 5,10-Methenyltetrahydrofolate + H2O <=> 10-Formyltetrahydrofolate + H+ (R01655, EC 3.5.4.9). Catalysed by methylenetetrahydrofolate dehydrogenase (NADP+) / methenyltetrahydrofolate cyclohydrolase: folD.
Step 4: 10-Formyltetrahydrofolate <=> Tetrahydrofolate. Tetrahydrofolate + Formate + ATP <=> ADP + Orthophosphate + 10-Formyltetrahydrofolate (R00943, EC 6.3.4.3). Catalysed by formate--tetrahydrofolate ligase: fhs (AArcSl_0467).

## Reaction sequence 2 (genes listed for only part of it)
Step 1: L-Methionine => S-Adenosyl-L-methionine. Orthophosphate + Diphosphate + S-Adenosyl-L-methionine <=> ATP + L-Methionine + H2O (R00177, EC 2.5.1.6). Catalysed by S-adenosylmethionine synthetase: metK (AArcSl_2417), metK2 (AArcSl_2759).
Step 2: S-Adenosyl-L-methionine => S-Adenosyl-L-homocysteine. S-Adenosyl-L-methionine + DNA cytosine <=> S-Adenosyl-L-homocysteine + 5-Methylcytosine in DNA (R04858, EC 2.1.1.37). Catalysed by DNA (cytosine-5)-methyltransferase 1: dcm (AArcSl_1629), dcm2 (AArcSl_1690).
Step 3: S-Adenosyl-L-homocysteine => L-Homocysteine. S-Adenosyl-L-homocysteine + H2O <=> Adenosine + L-Homocysteine (R00192, EC 3.13.2.1). Catalysed by adenosylhomocysteinase: ahcY2 (AArcSl_1766).
Step 4: L-Serine + L-Homocysteine => L-Cystathionine. Reaction R01290. No gene is listed for this step.

## Further reactions
- L-Cystathionine => L-Cysteine. L-Cystathionine + H2O <=> L-Cysteine + Ammonia + 2-Oxobutanoate (R01001, EC 4.4.1.1). Catalysed by cystathionine gamma-lyase: metB (AArcSl_0322), AArcSl_1835.
- 5-Methyltetrahydrofolate <=> Tetrahydrofolate. 5-Methyltetrahydrofolate + L-Homocysteine <=> Tetrahydrofolate + L-Methionine (R00946, EC 2.1.1.13). Catalysed by 5-methyltetrahydrofolate--homocysteine methyltransferase: metH2 (AArcSl_2535).
- Tetrahydrofolate <=> 5,10-Methylenetetrahydrofolate. [Protein]-S8-aminomethyldihydrolipoyllysine + Tetrahydrofolate <=> Dihydrolipoylprotein + 5,10-Methylenetetrahydrofolate + Ammonia (R04125, EC 2.1.2.10). Catalysed by glycine cleavage system T protein (aminomethyltransferase): gcvT2 (AArcSl_2362), gcvT3 (AArcSl_2401).
- 5,10-Methylenetetrahydrofolate <=> Dihydrofolate. dUMP + 5,10-Methylenetetrahydrofolate <=> Dihydrofolate + dTMP (R02101, EC 2.1.1.45). Catalysed by thymidylate synthase: thyA (AArcSl_2201).
- Dihydrofolate <=> Tetrahydrofolate. Tetrahydrofolate + NAD+ <=> Dihydrofolate + NADH + H+ (R00936, EC 1.5.1.3). Catalysed by dihydrofolate reductase: folA (AArcSl_1946), folA2 (AArcSl_2202).
- Dihydrofolate <=> Tetrahydrofolate. Tetrahydrofolate + NADP+ <=> Dihydrofolate + NADPH + H+ (R00939, EC 1.5.1.3). Catalysed by dihydrofolate reductase: folA, folA2.
- 5,10-Methylenetetrahydrofolate => 5-Methyltetrahydrofolate. 5-Methyltetrahydrofolate + NAD+ <=> 5,10-Methylenetetrahydrofolate + NADH + H+ (R07168, EC 1.5.1.54). Catalysed by methylenetetrahydrofolate reductase (NADH): metF (AArcSl_0463), metF2 (AArcSl_2166).
- 5,10-Methenyltetrahydrofolate => Folinic acid. Folinic acid <=> 5,10-Methenyltetrahydrofolate + H2O (R02300, EC 2.1.2.10). Catalysed by glycine cleavage system T protein (aminomethyltransferase): gcvT2, gcvT3.
- 5,10-Methenyltetrahydrofolate => Tetrahydrofolate. 5'-Phosphoribosylglycinamide + 5,10-Methenyltetrahydrofolate + H2O <=> 5'-Phosphoribosyl-N-formylglycinamide + Tetrahydrofolate (R04326, EC 2.1.2.2). Catalysed by phosphoribosylglycinamide/phosphoribosylaminoimidazolecarboxamide formyltransferase: purH (AArcSl_2155).
- 10-Formyltetrahydrofolate <=> Tetrahydrofolate. 10-Formyltetrahydrofolate + 5'-Phosphoribosylglycinamide <=> Tetrahydrofolate + 5'-Phosphoribosyl-N-formylglycinamide (R04325, EC 2.1.2.2). Catalysed by phosphoribosylglycinamide/phosphoribosylaminoimidazolecarboxamide formyltransferase: purH.
- 10-Formyltetrahydrofolate <=> Tetrahydrofolate. 10-Formyltetrahydrofolate + 1-(5'-Phosphoribosyl)-5-amino-4-imidazolecarboxamide <=> Tetrahydrofolate + 1-(5'-Phosphoribosyl)-5-formamido-4-imidazolecarboxamide (R04560, EC 2.1.2.3). Catalysed by phosphoribosylglycinamide/phosphoribosylaminoimidazolecarboxamide formyltransferase: purH.
- Folate => Tetrahydrofolate. Tetrahydrofolate + 2 NAD+ <=> Folate + 2 NADH + 2 H+ (R00937, EC 1.5.1.3). Catalysed by dihydrofolate reductase: folA, folA2.
- Folate => Tetrahydrofolate. Tetrahydrofolate + 2 NADP+ <=> Folate + 2 NADPH + 2 H+ (R00940, EC 1.5.1.3). Catalysed by dihydrofolate reductase: folA, folA2.
- Folate <=> Dihydrofolate. Dihydrofolate + NAD+ <=> Folate + NADH + H+ (R02235, EC 1.5.1.3). Catalysed by dihydrofolate reductase: folA, folA2.
- Folate <=> Dihydrofolate. Dihydrofolate + NADP+ <=> Folate + NADPH + H+ (R02236, EC 1.5.1.3). Catalysed by dihydrofolate reductase: folA, folA2.

## Other genes on the map
- gcvPA (AArcSl_2403): glycine dehydrogenase subunit 1 [K00282; EC 1.4.4.2]
- gcvPB (AArcSl_2404): glycine dehydrogenase subunit 2 [K00283; EC 1.4.4.2]
- pdhD (AArcSl_0408): dihydrolipoamide dehydrogenase [K00382; EC 1.8.1.4]
- gcvH (AArcSl_2402): glycine cleavage system H protein [K02437]

Name of this pathway: One carbon pool by folate - Halalkaliarchaeum desulfuricum
KEGG pathway hdf00670
Class: Metabolism > Metabolism of cofactors and vitamins

## Modules complete in this genome
- C1-unit interconversion, prokaryotes (M00140)
- Glycine cleavage system (M00621)
